Organism: Arabidopsis thaliana
Source: MapMan bin assignment (MapMan store resource 532)

Genes assigned to this bin (1):
- FLD (protein FLOWERING locus D-like protein)

MapMan bin: Plant reproduction > flowering > autonomous floral-promotion pathway > flowering time factor (FLD)
Identifier: 28.1.2.5
Parent bin: Plant reproduction > flowering > autonomous floral-promotion pathway
